Fatty acid biosynthesis - Micropruina glycogenica
KEGG pathway mgg00061
Organism: Micropruina glycogenica (Prokaryotes > Bacteria > Actinomycetota > Micropruina)
Genes are placed on KEGG's reference pathway by orthology. The organism may not use every step.
Class: Metabolism > Lipid metabolism

## Fatty acid biosynthesis, initiation (module M00082, partly present)
Step 1: Acetyl-CoA <=> Malonyl-CoA. ATP + Acetyl-CoA + HCO3- <=> ADP + Orthophosphate + Malonyl-CoA (R00742, EC 6.4.1.2). Catalysed by acetyl-CoA/propionyl-CoA/long-chain acyl-CoA carboxylase, biotin carboxylase, biotin carboxyl carrier protein: bccA (MPLG2_2219).
Step 2: Malonyl-CoA => Malonyl-[acyl-carrier protein]. Malonyl-CoA + Acyl-carrier protein <=> CoA + Malonyl-[acyl-carrier protein] (R01626, EC 2.3.1.39). Catalysed by [acyl-carrier-protein] S-malonyltransferase: fabD (MPLG2_1292).
Step 3: From the substrate of step 1: Acetyl-CoA => Acetyl-[acyl-carrier protein]. Reaction R01624. No gene is listed for this step.
Step 4: Acetyl-[acyl-carrier protein] + Malonyl-[acyl-carrier protein] => Acetoacetyl-[acp]. Acetyl-[acyl-carrier protein] + Malonyl-[acyl-carrier protein] <=> Acetoacetyl-[acp] + CO2 + Acyl-carrier protein (R04355, EC 2.3.1.179). Catalysed by 3-oxoacyl-[acyl-carrier-protein] synthase II: fabF (MPLG2_1295).
- Alternative to steps 3-4: Acetyl-CoA + Malonyl-[acyl-carrier protein] => Acetoacetyl-[acp]. Acetyl-CoA + Malonyl-[acyl-carrier protein] <=> Acetoacetyl-[acp] + CoA + CO2 (R10707, EC 2.3.1.180). Catalysed by 3-oxoacyl-[acyl-carrier-protein] synthase III: fabH (MPLG2_1293), MPLG2_2569.

## Further reactions
- Acetoacetyl-[acp] <=> (3R)-3-Hydroxybutanoyl-[acyl-carrier protein]. (3R)-3-Hydroxybutanoyl-[acyl-carrier protein] + NADP+ <=> Acetoacetyl-[acp] + NADPH + H+ (R04533, EC 1.1.1.100). Catalysed by 3-oxoacyl-[acyl-carrier protein] reductase: MPLG2_2014, MPLG2_3862, MPLG2_3186.
- Butyryl-[acp] + Malonyl-[acyl-carrier protein] => 3-Oxohexanoyl-[acp]. Butyryl-[acp] + Malonyl-[acyl-carrier protein] <=> 3-Oxohexanoyl-[acp] + CO2 + Acyl-carrier protein (R04952, EC 2.3.1.179). Catalysed by 3-oxoacyl-[acyl-carrier-protein] synthase II: fabF.
- 3-Oxohexanoyl-[acp] <=> (3R)-3-Hydroxyhexanoyl-[acyl-carrier protein]. (3R)-3-Hydroxyhexanoyl-[acyl-carrier protein] + NADP+ <=> 3-Oxohexanoyl-[acp] + NADPH + H+ (R04953, EC 1.1.1.100). Catalysed by 3-oxoacyl-[acyl-carrier protein] reductase: MPLG2_2014, MPLG2_3862, MPLG2_3186.
- Hexanoyl-[acp] + Malonyl-[acyl-carrier protein] => 3-Oxooctanoyl-[acp]. Hexanoyl-[acp] + Malonyl-[acyl-carrier protein] <=> 3-Oxooctanoyl-[acp] + CO2 + Acyl-carrier protein (R04957, EC 2.3.1.179). Catalysed by 3-oxoacyl-[acyl-carrier-protein] synthase II: fabF.
- 3-Oxooctanoyl-[acp] <=> (3R)-3-Hydroxyoctanoyl-[acyl-carrier protein]. (3R)-3-Hydroxyoctanoyl-[acyl-carrier protein] + NADP+ <=> 3-Oxooctanoyl-[acp] + NADPH + H+ (R04536, EC 1.1.1.100). Catalysed by 3-oxoacyl-[acyl-carrier protein] reductase: MPLG2_2014, MPLG2_3862, MPLG2_3186.
- Octanoyl-[acp] + Malonyl-[acyl-carrier protein] => 3-Oxodecanoyl-[acp]. Octanoyl-[acp] + Malonyl-[acyl-carrier protein] <=> 3-Oxodecanoyl-[acp] + CO2 + Acyl-carrier protein (R04960, EC 2.3.1.179). Catalysed by 3-oxoacyl-[acyl-carrier-protein] synthase II: fabF.
- 3-Oxodecanoyl-[acp] <=> (3R)-3-Hydroxydecanoyl-[acyl-carrier protein]. (3R)-3-Hydroxydecanoyl-[acyl-carrier protein] + NADP+ <=> 3-Oxodecanoyl-[acp] + NADPH (R04534, EC 1.1.1.100). Catalysed by 3-oxoacyl-[acyl-carrier protein] reductase: MPLG2_2014, MPLG2_3862, MPLG2_3186.
- Decanoyl-[acp] + Malonyl-[acyl-carrier protein] => 3-Oxododecanoyl-[acp]. Decanoyl-[acp] + Malonyl-[acyl-carrier protein] <=> 3-Oxododecanoyl-[acp] + CO2 + Acyl-carrier protein (R04963, EC 2.3.1.179). Catalysed by 3-oxoacyl-[acyl-carrier-protein] synthase II: fabF.
- 3-Oxododecanoyl-[acp] <=> (3R)-3-Hydroxydodecanoyl-[acyl-carrier protein]. (3R)-3-Hydroxydodecanoyl-[acyl-carrier protein] + NADP+ <=> 3-Oxododecanoyl-[acp] + NADPH + H+ (R04964, EC 1.1.1.100). Catalysed by 3-oxoacyl-[acyl-carrier protein] reductase: MPLG2_2014, MPLG2_3862, MPLG2_3186.
- Dodecanoyl-[acyl-carrier protein] + Malonyl-[acyl-carrier protein] => 3-Oxotetradecanoyl-[acp]. Dodecanoyl-[acyl-carrier protein] + Malonyl-[acyl-carrier protein] <=> 3-Oxotetradecanoyl-[acp] + CO2 + Acyl-carrier protein (R04726, EC 2.3.1.179). Catalysed by 3-oxoacyl-[acyl-carrier-protein] synthase II: fabF.
- 3-Oxotetradecanoyl-[acp] <=> (3R)-3-Hydroxytetradecanoyl-[acyl-carrier protein]. (3R)-3-Hydroxytetradecanoyl-[acyl-carrier protein] + NADP+ <=> 3-Oxotetradecanoyl-[acp] + NADPH + H+ (R04566, EC 1.1.1.100). Catalysed by 3-oxoacyl-[acyl-carrier protein] reductase: MPLG2_2014, MPLG2_3862, MPLG2_3186.
- Tetradecanoyl-[acp] + Malonyl-[acyl-carrier protein] => 3-Oxohexadecanoyl-[acp]. Tetradecanoyl-[acp] + Malonyl-[acyl-carrier protein] <=> 3-Oxohexadecanoyl-[acp] + CO2 + Acyl-carrier protein (R04968, EC 2.3.1.179). Catalysed by 3-oxoacyl-[acyl-carrier-protein] synthase II: fabF.
- 3-Oxohexadecanoyl-[acp] <=> (3R)-3-Hydroxypalmitoyl-[acyl-carrier protein]. (3R)-3-Hydroxypalmitoyl-[acyl-carrier protein] + NADP+ <=> 3-Oxohexadecanoyl-[acp] + NADPH + H+ (R04543, EC 1.1.1.100). Catalysed by 3-oxoacyl-[acyl-carrier protein] reductase: MPLG2_2014, MPLG2_3862, MPLG2_3186.
- Hexadecanoic acid => Palmitoyl-CoA. ATP + Hexadecanoic acid + CoA <=> AMP + Palmitoyl-CoA + Diphosphate (R01280, EC 6.2.1.3). Catalysed by long-chain-fatty-acid---CoA ligase: MPLG2_0518, MPLG2_1095.
- Acyl-[acyl-carrier protein] + Malonyl-[acyl-carrier protein] => 3-Oxoacyl-[acyl-carrier protein]. Acyl-[acyl-carrier protein] + Malonyl-[acyl-carrier protein] <=> 3-Oxoacyl-[acyl-carrier protein] + CO2 + Acyl-carrier protein (R02768, EC 2.3.1.179). Catalysed by 3-oxoacyl-[acyl-carrier-protein] synthase II: fabF.
- 3-Oxoacyl-[acyl-carrier protein] <=> (3R)-3-Hydroxyacyl-[acyl-carrier protein]. (3R)-3-Hydroxyacyl-[acyl-carrier protein] + NADP+ <=> 3-Oxoacyl-[acyl-carrier protein] + NADPH + H+ (R02767, EC 1.1.1.100). Catalysed by 3-oxoacyl-[acyl-carrier protein] reductase: MPLG2_2014, MPLG2_3862, MPLG2_3186.
- Hexadecanoyl-[acp] + Malonyl-[acyl-carrier protein] => 3-Oxostearoyl-[acp]. Hexadecanoyl-[acp] + Malonyl-[acyl-carrier protein] <=> 3-Oxostearoyl-[acp] + Acyl-carrier protein + CO2 (R07762, EC 2.3.1.179). Catalysed by 3-oxoacyl-[acyl-carrier-protein] synthase II: fabF.
- 3-Oxostearoyl-[acp] <=> (3R)-3-Hydroxyoctadecanoyl-[acyl-carrier protein]. 3-Oxostearoyl-[acp] + NADPH + H+ <=> (3R)-3-Hydroxyoctadecanoyl-[acyl-carrier protein] + NADP+ (R07763, EC 1.1.1.100). Catalysed by 3-oxoacyl-[acyl-carrier protein] reductase: MPLG2_2014, MPLG2_3862, MPLG2_3186.
- Long-chain fatty acid => Long-chain acyl-CoA. ATP + Long-chain fatty acid + CoA <=> AMP + Diphosphate + Long-chain acyl-CoA (R00390, EC 6.2.1.3). Catalysed by long-chain-fatty-acid---CoA ligase: MPLG2_0518, MPLG2_1095.

## Other genes on the map
- acpA (MPLG2_1294): acyl carrier protein [K02078]
- acpP (MPLG2_0108): Acyl carrier protein [K02078]

## Modules complete in this genome
- beta-Oxidation, acyl-CoA synthesis (M00086)
